Pathway: Glycolysis / Gluconeogenesis - Prevotella histicola
KEGG pathway phis00010
Organism: Prevotella histicola (Prokaryotes > Bacteria > Bacteroidota > Prevotella)
Genes are placed on KEGG's reference pathway by orthology. The organism may not use every step.
Only part of this genome's gene assignments is listed here.
Class: Metabolism > Carbohydrate metabolism

Glycolysis is the process of converting glucose into pyruvate and generating small amounts of ATP (energy) and NADH (reducing power). It is a central pathway that produces important precursor metabolites: six-carbon compounds of glucose-6P and fructose-6P and three-carbon compounds of glycerone-P, glyceraldehyde-3P, glycerate-3P, phosphoenolpyruvate, and pyruvate. Acetyl-CoA, another important precursor metabolite, is produced by oxidative decarboxylation of pyruvate. When the enzyme genes of this pathway are examined in completely sequenced genomes, the reaction steps of three-carbon compounds from glycerone-P to pyruvate form a conserved core module, which is found in almost all organisms and which sometimes contains operon structures in bacterial genomes. Gluconeogenesis is a synthesis pathway of glucose from noncarbohydrate precursors. It is essentially a reversal of glycolysis with minor variations of alternative paths.

Glycolysis (Embden-Meyerhof pathway), glucose => pyruvate (module M00001, partly present)
(1) alpha-D-Glucose => alpha-D-Glucose 6-phosphate. ATP + alpha-D-Glucose <=> ADP + alpha-D-Glucose 6-phosphate (R01786, EC 2.7.1.2). Catalysed by glucokinase: J5A62_05185.
(2) alpha-D-Glucose 6-phosphate <=> D-Fructose 6-phosphate (R13199, EC 5.3.1.9). Catalysed by glucose-6-phosphate isomerase: J5A62_02025.
(3) D-Fructose 6-phosphate => D-Fructose 1,6-bisphosphate. ATP + D-Fructose 6-phosphate <=> ADP + D-Fructose 1,6-bisphosphate (R00756, EC 2.7.1.11). Catalysed by 6-phosphofructokinase 1: pfkA (J5A62_10295).
(4) D-Fructose 1,6-bisphosphate <=> Glycerone phosphate + D-Glyceraldehyde 3-phosphate (R01068, EC 4.1.2.13). Catalysed by fructose-bisphosphate aldolase, class II: J5A62_06455; fructose-bisphosphate aldolase, class I: J5A62_02470.
(5) Glycerone phosphate <=> D-Glyceraldehyde 3-phosphate. Reaction R01015.
(6) D-Glyceraldehyde 3-phosphate <=> 3-Phospho-D-glyceroyl phosphate. D-Glyceraldehyde 3-phosphate + Orthophosphate + NAD+ <=> 3-Phospho-D-glyceroyl phosphate + NADH + H+ (R01061, EC 1.2.1.12). Catalysed by glyceraldehyde 3-phosphate dehydrogenase (phosphorylating): gap (J5A62_03415).
(7) 3-Phospho-D-glyceroyl phosphate <=> 3-Phospho-D-glycerate. ATP + 3-Phospho-D-glycerate <=> ADP + 3-Phospho-D-glyceroyl phosphate (R01512, EC 2.7.2.3). Catalysed by phosphoglycerate kinase: J5A62_10195.
(8) 3-Phospho-D-glycerate <=> 2-Phospho-D-glycerate. 2-Phospho-D-glycerate <=> 3-Phospho-D-glycerate (R01518, EC 5.4.2.12). Catalysed by 2,3-bisphosphoglycerate-independent phosphoglycerate mutase: J5A62_07305; 2,3-bisphosphoglycerate-independent phosphoglycerate mutase: J5A62_03785.
(9) 2-Phospho-D-glycerate <=> Phosphoenolpyruvate. 2-Phospho-D-glycerate <=> Phosphoenolpyruvate + H2O (R00658, EC 4.2.1.11). Catalysed by enolase 1/2/3: eno (J5A62_09775).
(10) Phosphoenolpyruvate => Pyruvate. ATP + Pyruvate <=> ADP + Phosphoenolpyruvate (R00200, EC 2.7.1.40). Catalysed by pyruvate kinase: pyk (J5A62_05685).

Gluconeogenesis, oxaloacetate => fructose-6P (module M00003, partly present)
(1) Oxaloacetate => Phosphoenolpyruvate. ATP + Oxaloacetate <=> ADP + Phosphoenolpyruvate + CO2 (R00341, EC 4.1.1.49). Catalysed by phosphoenolpyruvate carboxykinase (ATP): pckA (J5A62_00350).
(2) Phosphoenolpyruvate <=> 2-Phospho-D-glycerate. Reaction R00658 (eno), as in step 9 of module M00001.
(3) 2-Phospho-D-glycerate <=> 3-Phospho-D-glycerate. Reaction R01518 (J5A62_07305, J5A62_03785), as in step 8 of module M00001.
(4) 3-Phospho-D-glycerate <=> 3-Phospho-D-glyceroyl phosphate. Reaction R01512 (J5A62_10195), as in step 7 of module M00001.
(5) 3-Phospho-D-glyceroyl phosphate <=> D-Glyceraldehyde 3-phosphate. Reaction R01061 (gap), as in step 6 of module M00001.
(6) D-Glyceraldehyde 3-phosphate <=> Glycerone phosphate. Reaction R01015.
(7) Glycerone phosphate + D-Glyceraldehyde 3-phosphate <=> D-Fructose 1,6-bisphosphate. Reaction R01068 (J5A62_06455, J5A62_02470), as in step 4 of module M00001.
(8) D-Fructose 1,6-bisphosphate => D-Fructose 6-phosphate. D-Fructose 1,6-bisphosphate + H2O <=> D-Fructose 6-phosphate + Orthophosphate (R00762, EC 3.1.3.11). Catalysed by fructose-1,6-bisphosphatase III: J5A62_09480.

Further reactions
  Pyruvate <=> Acetyl-CoA. 2 Reduced ferredoxin + Acetyl-CoA + CO2 + 2 H+ <=> 2 Oxidized ferredoxin + Pyruvate + CoA (R01196, EC 1.2.7.1, 1.2.7.11). Catalysed by 2-oxoglutarate/2-oxoacid ferredoxin oxidoreductase subunit alpha: J5A62_00280, J5A62_03170; 2-oxoglutarate/2-oxoacid ferredoxin oxidoreductase subunit beta: J5A62_00285, J5A62_03175; pyruvate-ferredoxin/flavodoxin oxidoreductase: nifJ (J5A62_10710).
  Enzyme N6-(dihydrolipoyl)lysine <=> Enzyme N6-(lipoyl)lysine. Enzyme N6-(dihydrolipoyl)lysine + NAD+ <=> Enzyme N6-(lipoyl)lysine + NADH + H+ (R07618, EC 1.8.1.4). Catalysed by dihydrolipoyl dehydrogenase: lpdA (J5A62_03750).
  alpha-D-Glucose <=> beta-D-Glucose (R01602, EC 5.1.3.3). Catalysed by aldose 1-epimerase: J5A62_03100, J5A62_05655.
  beta-D-Glucose => beta-D-Glucose 6-phosphate. ATP + beta-D-Glucose <=> ADP + beta-D-Glucose 6-phosphate (R01600, EC 2.7.1.2). Catalysed by glucokinase: J5A62_05185.
  alpha-D-Glucose 6-phosphate <=> beta-D-Glucose 6-phosphate (R02739, EC 5.3.1.9). Catalysed by glucose-6-phosphate isomerase: J5A62_02025.
  alpha-D-Glucose 6-phosphate <=> beta-D-Fructose 6-phosphate (R02740, EC 5.3.1.9). Catalysed by glucose-6-phosphate isomerase: J5A62_02025.
  D-Fructose 6-phosphate <=> D-Fructose 1,6-bisphosphate. Diphosphate + D-Fructose 6-phosphate <=> Orthophosphate + D-Fructose 1,6-bisphosphate (R00764, EC 2.7.1.90). Catalysed by diphosphate-dependent phosphofructokinase: J5A62_04375.
  Pyruvate <=> Phosphoenolpyruvate. ATP + Pyruvate + Orthophosphate <=> AMP + Phosphoenolpyruvate + Diphosphate (R00206, EC 2.7.9.1). Catalysed by pyruvate, orthophosphate dikinase: J5A62_10680.
  Acetate => Acetyl-CoA. ATP + Acetate + CoA <=> AMP + Diphosphate + Acetyl-CoA (R00235, EC 6.2.1.1). Catalysed by acetyl-CoA synthetase: J5A62_01190.
  D-Glucose 1-phosphate => alpha-D-Glucose. D-Glucose 1-phosphate + H2O <=> alpha-D-Glucose + Orthophosphate (R00947, EC 3.1.3.10). Catalysed by glucose-1-phosphatase: J5A62_11810.
  D-Glucose 1-phosphate <=> alpha-D-Glucose 6-phosphate (R00959, EC 5.4.2.2). Catalysed by phosphoglucomutase: J5A62_03970.

Modules complete in this genome
  Pyruvate oxidation, pyruvate => acetyl-CoA (M00307)
